DNA replication - Ketogulonicigenium vulgare Y25
KEGG pathway kvu03030
Organism: Ketogulonicigenium vulgare Y25 (Prokaryotes > Bacteria > Alphaproteobacteria > Ketogulonicigenium)
Genes are placed on KEGG's reference pathway by orthology. The organism may not use every step.
Class: Genetic Information Processing > Replication and repair

A complex network of interacting proteins and enzymes is required for DNA replication. Generally, DNA replication follows a multistep enzymatic pathway. At the DNA replication fork, a DNA helicase (DnaB or MCM complex) precedes the DNA synthetic machinery and unwinds the duplex parental DNA in cooperation with the SSB or RPA. On the leading strand, replication occurs continuously in a 5 to 3 direction, whereas on the lagging strand, DNA replication occurs discontinuously by synthesis and joining of short Okazaki fragments. In prokaryotes, the leading strand replication apparatus consists of a DNA polymerase (pol III core), a sliding clamp (beta), and a clamp loader (gamma delta complex). The DNA primase (DnaG) is needed to form RNA primers. Normally, during replication of the lagging-strand DNA template, an RNA primer is removed either by an RNase H or by the 5 to 3 exonuclease activity of DNA pol I, and the DNA ligase joins the Okazaki fragments. In eukaryotes, three DNA polymerases (alpha, delta, and epsilon) have been identified. DNA primase forms a permanent complex with DNA polymerase alpha. PCNA and RFC function as a clamp and a clamp loader. FEN 1 and RNase H1 remove the RNA from the Okazaki fragments and DNA ligase I joins the DNA.

## Genes
EIO_1766: Exonuclease [K02342; EC 2.7.7.7]
EIO_2758: DNA polymerase III, epsilon subunit [K02342; EC 2.7.7.7]
dnaE (EIO_2151): DNA polymerase III subunit alpha [K02337; EC 2.7.7.7]
dnaX (EIO_0891): DNA polymerase III, subunits gamma and tau [K02343; EC 2.7.7.7]
EIO_2448: DNA polymerase III subunit delta [K02341; EC 2.7.7.7]
EIO_2816: conserved hypothetical protein [K02340; EC 2.7.7.7]
EIO_1676: DNA polymerase III subunit chi [K02339; EC 2.7.7.7]
EIO_2032: DNA polymerase III subunit beta [K02338; EC 2.7.7.7]
EIO_2386: DNA polymerase III, beta subunit [K02338; EC 2.7.7.7]
dnaB (EIO_1397): replicative DNA helicase [K02314; EC 5.6.2.3]
dnaG (EIO_1768): DNA primase [K02316; EC 2.7.7.101]
ssb (EIO_1084): single-strand binding protein [K03111]
EIO_2034: single-strand binding protein [K03111]
rnhA (EIO_0611): RNase H [K03469; EC 3.1.26.4]
rnhB (EIO_2805): ribonuclease HII [K03470; EC 3.1.26.4]
